Pathway: Arginine and proline metabolism - Peribacillus simplex
KEGG pathway bsj00330
Organism: Peribacillus simplex (Prokaryotes > Bacteria > Bacilli > Peribacillus)
Projected from a reference pathway through KEGG orthologs, so not all of it need apply to this organism.
Class: Metabolism > Amino acid metabolism

Polyamine biosynthesis, arginine => agmatine => putrescine => spermidine (module M00133, complete in this genome):
(1) L-Arginine => Agmatine. L-Arginine <=> Agmatine + CO2 (R00566, EC 4.1.1.19). Catalysed by arginine decarboxylase: UP17_06990, UP17_25475.
(2) Agmatine => Putrescine. Agmatine + H2O <=> Putrescine + Urea (R01157, EC 3.5.3.11). Catalysed by agmatinase: UP17_04290, UP17_09140, UP17_14935, UP17_24365.
(3) New starting compound: S-Adenosyl-L-methionine => S-Adenosylmethioninamine. S-Adenosyl-L-methionine + H+ <=> S-Adenosylmethioninamine + CO2 (R00178, EC 4.1.1.50). Catalysed by S-adenosylmethionine decarboxylase: UP17_18095, UP17_12340.
(4) S-Adenosylmethioninamine + Putrescine => Spermidine. S-Adenosylmethioninamine + Putrescine <=> 5'-Methylthioadenosine + Spermidine (R01920, EC 2.5.1.16). Catalysed by spermidine synthase: UP17_24370.

Proline metabolism (module M00972, complete in this genome):
(1) L-Ornithine <=> L-Glutamate 5-semialdehyde. L-Ornithine + 2-Oxoglutarate <=> L-Glutamate 5-semialdehyde + L-Glutamate (R00667, EC 2.6.1.13). Catalysed by ornithine--oxo-acid transaminase: rocD (UP17_19110).
(2) L-Glutamate 5-semialdehyde <=> (S)-1-Pyrroline-5-carboxylate. L-Glutamate 5-semialdehyde <=> (S)-1-Pyrroline-5-carboxylate + H2O (R03314). Non-enzymatic.
(3) (S)-1-Pyrroline-5-carboxylate <=> L-Proline. L-Proline + NAD+ <=> (S)-1-Pyrroline-5-carboxylate + NADH + H+ (R01248, EC 1.5.1.2). Catalysed by pyrroline-5-carboxylate reductase: UP17_12425, UP17_04605, UP17_15870. Alternatively: L-Proline + NADP+ <=> (S)-1-Pyrroline-5-carboxylate + NADPH + H+ (R01251, EC 1.5.1.2). Catalysed by pyrroline-5-carboxylate reductase: UP17_12425, UP17_04605, UP17_15870.
(4) L-Proline => (S)-1-Pyrroline-5-carboxylate. L-Proline + Quinone <=> (S)-1-Pyrroline-5-carboxylate + Hydroquinone (R01253, EC 1.5.5.2). Catalysed by proline dehydrogenase: UP17_23205, UP17_22380, UP17_25080.

Proline biosynthesis, glutamate => proline (module M00015, complete in this genome):
(1) L-Glutamate => L-Glutamyl 5-phosphate. ATP + L-Glutamate <=> ADP + L-Glutamyl 5-phosphate (R00239, EC 2.7.2.11). Catalysed by glutamate 5-kinase: UP17_12420, UP17_14995.
(2) L-Glutamyl 5-phosphate => L-Glutamate 5-semialdehyde. L-Glutamate 5-semialdehyde + Orthophosphate + NADP+ <=> L-Glutamyl 5-phosphate + NADPH + H+ (R03313, EC 1.2.1.41). Catalysed by glutamate-5-semialdehyde dehydrogenase: proA (UP17_12415), proA (UP17_14990).
(3) L-Glutamate 5-semialdehyde <=> (S)-1-Pyrroline-5-carboxylate. L-Glutamate 5-semialdehyde <=> (S)-1-Pyrroline-5-carboxylate + H2O (R03314). Non-enzymatic.
(4) (S)-1-Pyrroline-5-carboxylate <=> L-Proline. Reaction R01251 (UP17_12425, UP17_04605, UP17_15870), as in step 3 of module M00972.

GABA biosynthesis, eukaryotes, putrescine => GABA (module M00135, partly present):
(1) Putrescine => N-Acetylputrescine. Reaction R01156. No gene is listed for this step.
(2) N-Acetylputrescine => N4-Acetylaminobutanal. N-Acetylputrescine + H2O + Oxygen <=> N4-Acetylaminobutanal + Ammonia + Hydrogen peroxide (R04025, EC 1.4.3.4). Catalysed by monoamine oxidase: UP17_11075.
(3) N4-Acetylaminobutanal => 4-Acetamidobutanoate. N4-Acetylaminobutanal + NAD+ + H2O <=> 4-Acetamidobutanoate + NADH + H+ (R05050, EC 1.2.1.3). Catalysed by aldehyde dehydrogenase (NAD+): UP17_13275, UP17_06420, UP17_25100, UP17_04940.
(4) 4-Acetamidobutanoate => 4-Aminobutanoate. Reaction R01987. No gene is listed for this step.

Further reactions:
  gamma-L-Glutamylputrescine => gamma-Glutamyl-gamma-aminobutyraldehyde. gamma-L-Glutamylputrescine + H2O + Oxygen <=> gamma-Glutamyl-gamma-aminobutyraldehyde + Ammonia + Hydrogen peroxide (R07415, EC 1.4.3.-). Catalysed by gamma-glutamylputrescine oxidase: UP17_14605.
  L-Glutamate 5-semialdehyde => L-Glutamate. L-Glutamate 5-semialdehyde + NADP+ + H2O <=> L-Glutamate + NADPH + H+ (R13148, EC 1.2.1.88). Catalysed by 1-pyrroline-5-carboxylate dehydrogenase: UP17_19115, UP17_22385.
  L-Arginine => L-Ornithine. L-Arginine + H2O <=> L-Ornithine + Urea (R00551, EC 3.5.3.1). Catalysed by arginase: UP17_00960, UP17_11665.
  N(omega)-Hydroxyarginine => Nitric oxide. 2 N(omega)-Hydroxyarginine + Reduced flavodoxin + 2 Oxygen <=> 2 L-Citrulline + 2 Nitric oxide + Oxidized flavodoxin + 2 H2O (R11713, EC 1.14.14.47). Catalysed by nitric-oxide synthase, bacterial: UP17_13510.
  L-Arginine => N(omega)-Hydroxyarginine. 2 L-Arginine + 2 Reduced flavodoxin + 2 Oxygen <=> 2 N(omega)-Hydroxyarginine + 2 Oxidized flavodoxin + 2 H2O (R11712, EC 1.14.14.47). Catalysed by nitric-oxide synthase, bacterial: UP17_13510.
  4-Aminobutyraldehyde => 4-Aminobutanoate. 4-Aminobutyraldehyde + NADP+ + H2O <=> 4-Aminobutanoate + NADPH + H+ (R01986, EC 1.2.1.3). Catalysed by aldehyde dehydrogenase (NAD+): UP17_13275, UP17_06420, UP17_25100, UP17_04940.
  4-Aminobutyraldehyde => 4-Aminobutanoate. 4-Aminobutyraldehyde + NAD+ + H2O <=> 4-Aminobutanoate + NADH + H+ (R02549, EC 1.2.1.3). Catalysed by aldehyde dehydrogenase (NAD+): UP17_13275, UP17_06420, UP17_25100, UP17_04940.
  Putrescine => 4-Aminobutyraldehyde. Putrescine + 2-Oxoglutarate <=> 4-Aminobutyraldehyde + L-Glutamate (R01155, EC 2.6.1.82). Catalysed by putrescine aminotransferase: UP17_15450.
  Putrescine => 4-Aminobutyraldehyde. Putrescine + Pyruvate <=> 4-Aminobutyraldehyde + L-Alanine (R08714, EC 2.6.1.113). Catalysed by putrescine---pyruvate transaminase: UP17_02585.
  N-Methylhydantoin <=> N-Carbamoylsarcosine. ATP + N-Methylhydantoin + 2 H2O <=> ADP + Orthophosphate + N-Carbamoylsarcosine (R03187, EC 3.5.2.14). Catalysed by N-methylhydantoinase A: UP17_20765; N-methylhydantoinase B: UP17_20760.
  L-Glutamate 5-semialdehyde => L-Glutamate. L-Glutamate 5-semialdehyde + NAD+ + H2O <=> L-Glutamate + NADH + H+ (R00245, EC 1.2.1.88). Catalysed by 1-pyrroline-5-carboxylate dehydrogenase: UP17_19115, UP17_22385.
  (S)-1-Pyrroline-5-carboxylate => L-Glutamate. (S)-1-Pyrroline-5-carboxylate + NAD+ + 2 H2O <=> L-Glutamate + NADH + H+ (R00707, EC 1.2.1.88). Catalysed by 1-pyrroline-5-carboxylate dehydrogenase: UP17_19115, UP17_22385.
  L-Proline => Hydroxyproline. L-Proline + 2-Oxoglutarate + Oxygen <=> Hydroxyproline + Succinate + CO2 (R01252, EC 1.14.11.2). Catalysed by prolyl 4-hydroxylase: UP17_12660.
  L-1-Pyrroline-3-hydroxy-5-carboxylate => Hydroxyproline. Hydroxyproline + NAD+ <=> L-1-Pyrroline-3-hydroxy-5-carboxylate + NADH + H+ (R03291, EC 1.5.1.2). Catalysed by pyrroline-5-carboxylate reductase: UP17_12425, UP17_04605, UP17_15870.
  L-1-Pyrroline-3-hydroxy-5-carboxylate => Hydroxyproline. Hydroxyproline + NADP+ <=> L-1-Pyrroline-3-hydroxy-5-carboxylate + NADPH + H+ (R03293, EC 1.5.1.2). Catalysed by pyrroline-5-carboxylate reductase: UP17_12425, UP17_04605, UP17_15870.
  L-4-Hydroxyglutamate semialdehyde => L-erythro-4-Hydroxyglutamate. L-erythro-4-Hydroxyglutamate + NADH + H+ <=> L-4-Hydroxyglutamate semialdehyde + NAD+ + H2O (R05051, EC 1.2.1.88). Catalysed by 1-pyrroline-5-carboxylate dehydrogenase: UP17_19115, UP17_22385.
  L-erythro-4-Hydroxyglutamate => (4R)-4-Hydroxy-2-oxoglutarate. L-erythro-4-Hydroxyglutamate + 2-Oxoglutarate <=> (4R)-4-Hydroxy-2-oxoglutarate + L-Glutamate (R05052, EC 2.6.1.1). Catalysed by aspartate aminotransferase: UP17_15240.
  L-erythro-4-Hydroxyglutamate => (4R)-4-Hydroxy-2-oxoglutarate. D-Aspartate + (4R)-4-Hydroxy-2-oxoglutarate <=> Oxaloacetate + L-erythro-4-Hydroxyglutamate (R05053, EC 2.6.1.21). Catalysed by D-alanine transaminase: UP17_18585.
  L-1-Pyrroline-3-hydroxy-5-carboxylate => L-erythro-4-Hydroxyglutamate. L-1-Pyrroline-3-hydroxy-5-carboxylate + NAD+ + 2 H2O <=> L-erythro-4-Hydroxyglutamate + NADH + H+ (R04444, EC 1.2.1.88). Catalysed by 1-pyrroline-5-carboxylate dehydrogenase: UP17_19115, UP17_22385.
  L-1-Pyrroline-3-hydroxy-5-carboxylate => L-erythro-4-Hydroxyglutamate. L-1-Pyrroline-3-hydroxy-5-carboxylate + NADP+ + 2 H2O <=> L-erythro-4-Hydroxyglutamate + NADPH + H+ (R04445, EC 1.2.1.88). Catalysed by 1-pyrroline-5-carboxylate dehydrogenase: UP17_19115, UP17_22385.

Modules complete in this genome:
  Polyamine biosynthesis, arginine => agmatine => putrescine => spermidine (M00133)
  Proline biosynthesis, glutamate => proline (M00015)
  Proline degradation, proline => glutamate (M00970)
  Proline metabolism (M00972)
